Organism: Actinomyces slackii. Proteins placed by automatic annotation (unreviewed entries).

Sub-pathway: 7,8-dihydroneopterin triphosphate from GTP
Step 1 of 1: GTP cyclohydrolase I (EC 3.5.4.16). Genes: folE (NCTC11923_00998, A0A3S4U1T3)
  GTP + H2O = 7,8-dihydroneopterin 3'-triphosphate + formate + H(+) [RHEA:17473]

Pathway: 7,8-dihydroneopterin triphosphate biosynthesis (cofactor biosynthesis) in Actinomyces slackii.
